One subsystem of AGORA2 Ruminiclostridium thermocellum ATCC 27405, a genome-scale metabolic model of Ruminiclostridium thermocellum ATCC 27405, version 2.01: 4 reactions and 4 genes.

1. Dimethylallyltranstransferase, EC 2.5.1.1
   Dimethylallyl diphosphate + Isopentenyl diphosphate -> Geranyl diphosphate + Diphosphate  (cytosol)
   Genes: unknown gene and CTHE_RS04305 and unknown genes

2. Geranyltranstransferase, EC 2.5.1.10
   Geranyl diphosphate + Isopentenyl diphosphate -> Farnesyl diphosphate + Diphosphate  (cytosol)
   Genes: unknown gene and CTHE_RS04305 and unknown genes

3. Farnesyltranstransferase, EC 2.5.1.29
   Farnesyl diphosphate + Isopentenyl diphosphate -> 2-trans,6-trans,10-trans-geranylgeranyl diphosphate(3-) + Diphosphate  (cytosol)
   Genes: CTHE_RS02925 or CTHE_RS02920

4. Farnesyltranstransferase (Trans, Trans, Cis-Geranylgeranyl Diphosphate-Generating), EC 2.5.1.-
   Farnesyl diphosphate + Isopentenyl diphosphate -> Diphosphate + trans,trans,cis-Geranylgeranyl diphosphate  (cytosol)
   Genes: uppS [CTHE_RS05180]

Genes: CTHE_RS04305, CTHE_RS02925, CTHE_RS02920, uppS

Subsystem: Cholesterol metabolism